Galactose metabolism in Niveaphasma annulata

Class: Carbohydrate metabolism. Proteins placed by automatic annotation (unreviewed entries).

Member: aldose 1-epimerase (EC 5.1.3.3). Genes: Galm (A0A024AI94)
  alpha-D-galactose = beta-D-galactose [RHEA:28675]
